Organism: Rhodovastum atsumiense G2-11, genome GCF_937425535.1 (Alphaproteobacteria); 6 of 8 orthologous groups of one pathway present.

- PdxB, 4-phosphoerythronate dehydrogenase (COG1052; EC 1.1.1.290): NBY65_RS02940 (WP_150042752.1, 321 aa), NBY65_RS07040 (WP_150039945.1, 340 aa), NBY65_RS22375 (WP_150043675.1, 312 aa), NBY65_RS27850 (WP_150038845.1, 319 aa), NBY65_RS27915 (WP_150038853.1, 321 aa)
  4-phospho-D-erythronate + NAD(+) = (R)-3-hydroxy-2-oxo-4-phosphooxybutanoate + NADH + H(+)
- dxs, Deoxyxylulose-5-phosphate synthase (COG1154; EC 2.2.1.7): NBY65_RS07780 (WP_250265644.1, 652 aa), NBY65_RS10995 (WP_250265659.1, 655 aa)
  D-glyceraldehyde 3-phosphate + pyruvate + H(+) = 1-deoxy-D-xylulose 5-phosphate + CO2
- pdxA, 4-hydroxy-L-threonine phosphate dehydrogenase PdxA (COG1995; EC 1.1.1.262): NBY65_RS08820 (WP_150042497.1, 331 aa), NBY65_RS12510 (WP_150040446.1, 326 aa), NBY65_RS20810 (WP_150039541.1, 341 aa)
  4-(phosphooxy)-L-threonine + NAD(+) = 3-amino-2-oxopropyl phosphate + CO2 + NADH
- pdxJ, Pyridoxine 5'-phosphate synthase PdxJ (COG0854; EC 2.6.99.2): NBY65_RS08815 (WP_150042496.1, 238 aa)
  3-amino-2-oxopropyl phosphate + 1-deoxy-D-xylulose 5-phosphate = pyridoxine 5'-phosphate + phosphate + 2 H2O + H(+)
- pdxK, Pyridoxal/pyridoxine/pyridoxamine kinase (COG2240; EC 2.7.1.35): NBY65_RS27675 (WP_150038813.1, 286 aa)
  pyridoxal + ATP = pyridoxal 5'-phosphate + ADP + H(+)
- pdxH, Pyridoxine/pyridoxamine 5'-phosphate oxidase (COG0259; EC 1.4.3.5): NBY65_RS07755 (WP_150041895.1, 194 aa)
  (1) pyridoxamine 5'-phosphate + O2 + H2O = pyridoxal 5'-phosphate + H2O2 + NH4(+). (2) pyridoxine 5'-phosphate + O2 = pyridoxal 5'-phosphate + H2O2
Not found in this genome: SNZ1 (COG0214), SNZ2 (COG0311)

Pathway or system: Pyridoxal phosphate biosynthesis.
